Regulon: MYB3 targets
Species: Arabidopsis thaliana
Database: PlantRegMap
Transcription factor gene: AT1G22640
Family: MYB
Product: myb domain protein 3
Method: promoter motif matches that lie in conserved elements or pass the FunTFBS conservation filter

Targets with a functional binding site (FunTFBS) (17):
4CL3 AAE18 ADT6 AT1G56950 AT1G56960 AT2G02840 AT2G17680 AT4G10940 AT4G35690 CHIL CYP79F1 EMB1144 ERD9 PD1 PDIL5-1 PIP1;5 TDP1

Targets with a motif in a conserved element (123):
ACC1, ACLB-2, AQI, AT1G01890, AT1G05310, AT1G12411, AT1G29540, AT1G30190, AT1G47530, AT1G56750, AT1G56780, AT1G56810, AT1G56840, AT1G56860, AT1G56870, AT1G56900, AT1G56920, AT1G56930, AT1G56980, AT1G56990, AT1G57010, AT1G57020, AT1G57040, AT1G57050, AT1G57070,
AT1G57080, AT1G57100, AT1G57110, AT1G57130, AT1G57140, AT1G57160, AT1G57170, AT1G57180, AT1G57190, AT1G57200, AT1G57220, AT1G57230, AT1G57240, AT1G57250, AT1G57260, AT1G57280, AT1G57290, AT1G57300, AT1G57320, AT1G57340, AT1G57350, AT1G57360, AT1G57380, AT1G57400, AT1G57410,
AT1G57420, AT1G57430, AT1G57440, AT1G57460, AT1G57470, AT1G57490, AT1G57500, AT1G57520, AT1G57530, AT1G65481, AT1G68940, AT1G75260, AT1G80360, AT2G07675, AT2G07708, AT2G07745, AT2G15760, AT2G29995, AT2G30540, AT2G40435, AT2G44730, AT3G03990, AT3G13686, AT3G48450, AT3G62580,
AT4G03140, AT4G08210, AT4G19645, AT4G24130, AT4G30370, AT5G01960, AT5G12300, AT5G22020, AT5G50990, AT5G66120, AT5G66580, ATMG00490, ATN1, ATRAD17, C4H, CB5-B, CB5-C, CDF1, CHX27, CINV2, CYP83A1, DRL1, EDF3, F3H, FTSZ1-1,
GLN1;4, GPAT5, GSR2, GXM2, HB-3, HDG2, KAT5, MAPR3, MIR828, MIR858a, MTHFR1, MYB1, nad4, NDP1, PAL1, PNC1, psbF, psbJ, psbL, RAD52-2, RHM1, TT5, WOX8
